Cell Envelope Biosynthesis in Paracoccus alkenifer DSM 11593
Subsystem of EMBL GEMs Paracoccus alkenifer DSM 11593, a genome-scale metabolic model of Paracoccus alkenifer DSM 11593. It holds 117 reactions and 47 genes.
The model file names no subsystems; reactions are grouped by the subsystem or pathway that their identifiers have in BiGG, VMH, KEGG or MetaCyc, so a group may be only a fragment of its pathway.

1. 3-oxoacyl-[acyl-carrier-protein] reductase (n-C4:0), EC 1.1.1.100
   Acetoacetyl-ACP + H+ + Nicotinamide adenine dinucleotide phosphate - reduced <-> (3R)-3-Hydroxyacyl-[acyl-carrier protein] + Nicotinamide adenine dinucleotide phosphate  (cytosol)
   Genes: WP_090845857.1 or WP_090848428.1 or WP_090848984.1

2. 3-hydroxyacyl-[acyl-carrier-protein] dehydratase (n-C4:0), EC 4.2.1.58
   (3R)-3-Hydroxyacyl-[acyl-carrier protein] -> But-2-enoyl-[acyl-carrier protein] + H2O  (cytosol)
   Genes: WP_090846167.1 or WP_090848364.1

3. Enoyl-[acyl-carrier-protein] reductase (NADH) (n-C4:0), EC 2.3.1.-
   But-2-enoyl-[acyl-carrier protein] + H+ + Nicotinamide adenine dinucleotide - reduced -> Butyryl-ACP (n-C4:0ACP) + Nicotinamide adenine dinucleotide  (cytosol)
   Genes: WP_090846862.1

4. 3-oxoacyl-[acyl-carrier-protein] synthase (n-C6:0), EC 2.3.1.86
   Butyryl-ACP (n-C4:0ACP) + H+ + Malonyl-[acyl-carrier protein] -> 3-Oxohexanoyl-[acyl-carrier protein] + Acyl carrier protein + CO2  (cytosol)
   Genes: WP_090844107.1 or WP_090844544.1 or WP_090844769.1 or WP_090848365.1

5. 3-oxoacyl-[acyl-carrier-protein] reductase (n-C6:0), EC 2.3.1.86
   3-Oxohexanoyl-[acyl-carrier protein] + H+ + Nicotinamide adenine dinucleotide phosphate - reduced <-> (R)-3-Hydroxyhexanoyl-[acyl-carrier protein] + Nicotinamide adenine dinucleotide phosphate  (cytosol)
   Genes: WP_090845857.1 or WP_090848428.1 or WP_090848984.1

6. 3-hydroxyacyl-[acyl-carrier-protein] dehydratase (n-C6:0), EC 4.2.1.59
   (R)-3-Hydroxyhexanoyl-[acyl-carrier protein] -> H2O + Trans-Hex-2-enoyl-[acyl-carrier protein]  (cytosol)
   Genes: WP_090846167.1 or WP_090848364.1

7. Enoyl-[acyl-carrier-protein] reductase (NADH) (n-C6:0), EC 2.3.1.-
   H+ + Nicotinamide adenine dinucleotide - reduced + Trans-Hex-2-enoyl-[acyl-carrier protein] -> Hexanoyl-ACP (n-C6:0ACP) + Nicotinamide adenine dinucleotide  (cytosol)
   Genes: WP_090846862.1

8. 3-oxoacyl-[acyl-carrier-protein] synthase (n-C8:0), EC 2.3.1.86
   H+ + Hexanoyl-ACP (n-C6:0ACP) + Malonyl-[acyl-carrier protein] -> 3-Oxooctanoyl-[acyl-carrier protein] + Acyl carrier protein + CO2  (cytosol)
   Genes: WP_090844107.1 or WP_090844544.1 or WP_090844769.1 or WP_090848365.1

9. 3-oxoacyl-[acyl-carrier-protein] reductase (n-C8:0), EC 2.3.1.86
   3-Oxooctanoyl-[acyl-carrier protein] + H+ + Nicotinamide adenine dinucleotide phosphate - reduced <-> (R)-3-Hydroxyoctanoyl-[acyl-carrier protein] + Nicotinamide adenine dinucleotide phosphate  (cytosol)
   Genes: WP_090845857.1 or WP_090848428.1 or WP_090848984.1

10. 3-hydroxyacyl-[acyl-carrier-protein] dehydratase (n-C8:0), EC 4.2.1.59
   (R)-3-Hydroxyoctanoyl-[acyl-carrier protein] -> H2O + Trans-Oct-2-enoyl-[acyl-carrier protein]  (cytosol)
   Genes: WP_090846167.1 or WP_090848364.1

11. Enoyl-[acyl-carrier-protein] reductase (NADH) (n-C8:0), EC 2.3.1.-
   H+ + Nicotinamide adenine dinucleotide - reduced + Trans-Oct-2-enoyl-[acyl-carrier protein] -> Nicotinamide adenine dinucleotide + Octanoyl-ACP (n-C8:0ACP)  (cytosol)
   Genes: WP_090846862.1

12. 3-oxoacyl-[acyl-carrier-protein] synthase (n-C10:0), EC 2.3.1.86
   H+ + Malonyl-[acyl-carrier protein] + Octanoyl-ACP (n-C8:0ACP) -> 3-Oxodecanoyl-[acyl-carrier protein] + Acyl carrier protein + CO2  (cytosol)
   Genes: WP_090844107.1 or WP_090844544.1 or WP_090844769.1 or WP_090848365.1

13. 3-oxoacyl-[acyl-carrier-protein] reductase (n-C10:0), EC 2.3.1.86
   3-Oxodecanoyl-[acyl-carrier protein] + H+ + Nicotinamide adenine dinucleotide phosphate - reduced <-> (R)-3-Hydroxydecanoyl-[acyl-carrier protein] + Nicotinamide adenine dinucleotide phosphate  (cytosol)
   Genes: WP_090845857.1 or WP_090848428.1 or WP_090848984.1

14. 3-hydroxyacyl-[acyl-carrier-protein] dehydratase (n-C10:0), EC 4.2.1.59
   (R)-3-Hydroxydecanoyl-[acyl-carrier protein] -> H2O + Trans-Dec-2-enoyl-[acyl-carrier protein]  (cytosol)
   Genes: WP_090846167.1 or WP_090848364.1

15. Enoyl-[acyl-carrier-protein] reductase (NADH) (n-C10:0), EC 2.3.1.-
   H+ + Nicotinamide adenine dinucleotide - reduced + Trans-Dec-2-enoyl-[acyl-carrier protein] -> Decanoyl-ACP (n-C10:0ACP) + Nicotinamide adenine dinucleotide  (cytosol)
   Genes: WP_090846862.1

16. 3-oxoacyl-[acyl-carrier-protein] synthase (n-C12:0), EC 2.3.1.86
   Decanoyl-ACP (n-C10:0ACP) + H+ + Malonyl-[acyl-carrier protein] -> 3-Oxododecanoyl-[acyl-carrier protein] + Acyl carrier protein + CO2  (cytosol)
   Genes: WP_090844107.1 or WP_090844544.1 or WP_090844769.1 or WP_090848365.1

17. 3-oxoacyl-[acyl-carrier-protein] reductase (n-C12:0), EC 2.3.1.86
   3-Oxododecanoyl-[acyl-carrier protein] + H+ + Nicotinamide adenine dinucleotide phosphate - reduced <-> (R)-3-Hydroxydodecanoyl-[acyl-carrier protein] + Nicotinamide adenine dinucleotide phosphate  (cytosol)
   Genes: WP_090845857.1 or WP_090848428.1 or WP_090848984.1

18. 3-hydroxyacyl-[acyl-carrier-protein] dehydratase (n-C12:0), EC 4.2.1.59
   (R)-3-Hydroxydodecanoyl-[acyl-carrier protein] -> H2O + Trans-Dodec-2-enoyl-[acyl-carrier protein]  (cytosol)
   Genes: WP_090846167.1 or WP_090848364.1

19. Enoyl-[acyl-carrier-protein] reductase (NADH) (n-C12:0), EC 2.3.1.-
   H+ + Nicotinamide adenine dinucleotide - reduced + Trans-Dodec-2-enoyl-[acyl-carrier protein] -> Dodecanoyl-ACP (n-C12:0ACP) + Nicotinamide adenine dinucleotide  (cytosol)
   Genes: WP_090846862.1

20. 3-oxoacyl-[acyl-carrier-protein] synthase (n-C14:0), EC 2.3.1.86
   Dodecanoyl-ACP (n-C12:0ACP) + H+ + Malonyl-[acyl-carrier protein] -> 3-Oxotetradecanoyl-[acyl-carrier protein] + Acyl carrier protein + CO2  (cytosol)
   Genes: WP_090844107.1 or WP_090844544.1 or WP_090844769.1 or WP_090848365.1

21. 3-oxoacyl-[acyl-carrier-protein] reductase (n-C14:0), EC 2.3.1.86
   3-Oxotetradecanoyl-[acyl-carrier protein] + H+ + Nicotinamide adenine dinucleotide phosphate - reduced <-> (R)-3-Hydroxytetradecanoyl-[acyl-carrier protein] + Nicotinamide adenine dinucleotide phosphate  (cytosol)
   Genes: WP_090845857.1 or WP_090848428.1 or WP_090848984.1

22. 3-hydroxyacyl-[acyl-carrier-protein] dehydratase (n-C14:0), EC 4.2.1.59
   (R)-3-Hydroxytetradecanoyl-[acyl-carrier protein] -> H2O + Trans-Tetradec-2-enoyl-[acyl-carrier protein]  (cytosol)
   Genes: WP_090846167.1 or WP_090848364.1

23. Enoyl-[acyl-carrier-protein] reductase (NADH) (n-C14:0), EC 2.3.1.-
   H+ + Nicotinamide adenine dinucleotide - reduced + Trans-Tetradec-2-enoyl-[acyl-carrier protein] -> Myristoyl-ACP (n-C14:0ACP) + Nicotinamide adenine dinucleotide  (cytosol)
   Genes: WP_090846862.1

24. 3-oxoacyl-[acyl-carrier-protein] synthase (n-C16:0), EC 2.3.1.86
   H+ + Malonyl-[acyl-carrier protein] + Myristoyl-ACP (n-C14:0ACP) -> 3-Oxohexadecanoyl-[acyl-carrier protein] + Acyl carrier protein + CO2  (cytosol)
   Genes: WP_090844107.1 or WP_090844544.1 or WP_090844769.1 or WP_090848365.1

25. 3-oxoacyl-[acyl-carrier-protein] reductase (n-C16:0), EC 2.3.1.86
   3-Oxohexadecanoyl-[acyl-carrier protein] + H+ + Nicotinamide adenine dinucleotide phosphate - reduced <-> R-3-hydroxypalmitoyl-[acyl-carrier protein] + Nicotinamide adenine dinucleotide phosphate  (cytosol)
   Genes: WP_090845857.1 or WP_090848428.1 or WP_090848984.1

26. 3-hydroxyacyl-[acyl-carrier-protein] dehydratase (n-C16:0), EC 4.2.1.59
   R-3-hydroxypalmitoyl-[acyl-carrier protein] -> H2O + Trans-Hexadec-2-enoyl-[acyl-carrier protein]  (cytosol)
   Genes: WP_090846167.1 or WP_090848364.1

27. Enoyl-[acyl-carrier-protein] reductase (NADH) (n-C16:0), EC 1.3.1.9
   H+ + Nicotinamide adenine dinucleotide - reduced + Trans-Hexadec-2-enoyl-[acyl-carrier protein] -> Nicotinamide adenine dinucleotide + Palmitoyl-ACP (n-C16:0ACP)  (cytosol)
   Genes: WP_090846862.1

28. 3-oxoacyl-[acyl-carrier-protein] synthase (n-C18:0), EC 2.3.1.41
   H+ + Malonyl-[acyl-carrier protein] + Palmitoyl-ACP (n-C16:0ACP) -> 3-Oxooctadecanoyl-[acyl-carrier protein] + Acyl carrier protein + CO2  (cytosol)
   Genes: WP_090844107.1 or WP_090844544.1 or WP_090844769.1 or WP_090848365.1

29. 3-oxoacyl-[acyl-carrier-protein] reductase (n-C18:0), EC 1.1.1.100
   3-Oxooctadecanoyl-[acyl-carrier protein] + H+ + Nicotinamide adenine dinucleotide phosphate - reduced <-> (R)-3-Hydroxyoctadecanoyl-[acyl-carrier protein] + Nicotinamide adenine dinucleotide phosphate  (cytosol)
   Genes: WP_090845857.1 or WP_090848428.1 or WP_090848984.1

30. 3-hydroxyacyl-[acyl-carrier-protein] dehydratase (n-C18:0), EC 4.2.1.61
   (R)-3-Hydroxyoctadecanoyl-[acyl-carrier protein] -> H2O + Trans-octadec-2-enoyl-[acyl-carrier protein]  (cytosol)
   Genes: WP_090846167.1 or WP_090848364.1

31. Enoyl-[acyl-carrier-protein] reductase (NADH) (n-C18:0), EC 1.3.1.9
   H+ + Nicotinamide adenine dinucleotide - reduced + Trans-octadec-2-enoyl-[acyl-carrier protein] -> Nicotinamide adenine dinucleotide + Octadecanoyl-ACP (n-C18:0ACP)  (cytosol)
   Genes: WP_090846862.1

32. Enoyl-[acyl-carrier-protein] reductase (NADPH) (n-C18:0), EC 1.3.1.10
   H+ + Nicotinamide adenine dinucleotide phosphate - reduced + Trans-octadec-2-enoyl-[acyl-carrier protein] -> Nicotinamide adenine dinucleotide phosphate + Octadecanoyl-ACP (n-C18:0ACP)  (cytosol)
   Genes: WP_090846862.1 or WP_090848500.1

33. Acyl-[acyl-carrier-protein] synthetase (n-C14:0), EC 6.2.1.20
   Acyl carrier protein + ATP + Tetradecanoate (n-C14:0) -> AMP + Myristoyl-ACP (n-C14:0ACP) + Diphosphate  (cytosol)

34. Acyl-[acyl-carrier-protein] synthetase  (n-C16:0), EC 6.2.1.20
   Acyl carrier protein + ATP + Hexadecanoate (n-C16:0) -> AMP + Palmitoyl-ACP (n-C16:0ACP) + Diphosphate  (cytosol)

35. Acyl-[acyl-carrier-protein] synthetase  (n-C16:1)
   Acyl carrier protein + ATP + Hexadecenoate (n-C16:1) -> AMP + Cis-hexadec-9-enoyl-[acyl-carrier protein] (n-C16:1) + Diphosphate  (cytosol)

36. 3-oxoacyl-[acyl-carrier-protein] synthase (n-C18:1), EC 2.3.1.179
   H+ + Cis-hexadec-9-enoyl-[acyl-carrier protein] (n-C16:1) + Malonyl-[acyl-carrier protein] -> 3-oxo-cis-vacc-11-enoyl-[acyl-carrier protein] + Acyl carrier protein + CO2  (cytosol)
   Genes: WP_090844107.1 or WP_090844544.1 or WP_090844769.1 or WP_090848365.1

37. 3-oxoacyl-[acyl-carrier-protein] reductase (n-C18:1), EC 1.1.1.100
   3-oxo-cis-vacc-11-enoyl-[acyl-carrier protein] + H+ + Nicotinamide adenine dinucleotide phosphate - reduced -> (R)-3-hydroxy-cis-vacc-11-enoyl-[acyl-carrier protein] + Nicotinamide adenine dinucleotide phosphate  (cytosol)
   Genes: WP_090845857.1 or WP_090848428.1 or WP_090848984.1

38. 3-hydroxyacyl-[acyl-carrier-protein] dehydratase (n-C18:1), EC 4.2.1.61
   (R)-3-hydroxy-cis-vacc-11-enoyl-[acyl-carrier protein] -> H2O + Trans-3-cis-11-vacceoyl-[acyl-carrier protein]  (cytosol)
   Genes: WP_090846167.1 or WP_090848364.1

39. Enoyl-[acyl-carrier-protein] reductase (NADH) (n-C18:1), EC 1.3.1.9
   H+ + Nicotinamide adenine dinucleotide - reduced + Trans-3-cis-11-vacceoyl-[acyl-carrier protein] -> Nicotinamide adenine dinucleotide + Cis-octadec-11-enoyl-[acyl-carrier protein] (n-C18:1)  (cytosol)
   Genes: WP_090846862.1

40. Enoyl-[acyl-carrier-protein] reductase (NADPH) (n-C18:1), EC 1.3.1.10
   H+ + Nicotinamide adenine dinucleotide phosphate - reduced + Trans-3-cis-11-vacceoyl-[acyl-carrier protein] -> Nicotinamide adenine dinucleotide phosphate + Cis-octadec-11-enoyl-[acyl-carrier protein] (n-C18:1)  (cytosol)
   Genes: WP_090846862.1 or WP_090848500.1

41. Acyl-[acyl-carrier-protein] synthetase  (n-C18:1)
   Acyl carrier protein + ATP + Octadecenoate (n-C18:1) -> AMP + Cis-octadec-11-enoyl-[acyl-carrier protein] (n-C18:1) + Diphosphate  (cytosol)

42. Enoyl-[acyl-carrier-protein] reductase (NADPH) (n-C16:0), EC 1.3.1.10
   H+ + Nicotinamide adenine dinucleotide phosphate - reduced + Trans-Hexadec-2-enoyl-[acyl-carrier protein] -> Nicotinamide adenine dinucleotide phosphate + Palmitoyl-ACP (n-C16:0ACP)  (cytosol)
   Genes: WP_090846862.1 or WP_090848500.1

43. Enoyl-[acyl-carrier-protein] reductase (NADPH) (n-C14:0), EC 2.3.1.86
   H+ + Nicotinamide adenine dinucleotide phosphate - reduced + Trans-Tetradec-2-enoyl-[acyl-carrier protein] -> Myristoyl-ACP (n-C14:0ACP) + Nicotinamide adenine dinucleotide phosphate  (cytosol)
   Genes: WP_090846862.1 or WP_090848500.1

44. Enoyl-[acyl-carrier-protein] reductase (NADPH) (n-C12:0), EC 2.3.1.86
   H+ + Nicotinamide adenine dinucleotide phosphate - reduced + Trans-Dodec-2-enoyl-[acyl-carrier protein] -> Dodecanoyl-ACP (n-C12:0ACP) + Nicotinamide adenine dinucleotide phosphate  (cytosol)
   Genes: WP_090846862.1 or WP_090848500.1

45. Enoyl-[acyl-carrier-protein] reductase (NADPH) (n-C10:0), EC 2.3.1.86
   H+ + Nicotinamide adenine dinucleotide phosphate - reduced + Trans-Dec-2-enoyl-[acyl-carrier protein] -> Decanoyl-ACP (n-C10:0ACP) + Nicotinamide adenine dinucleotide phosphate  (cytosol)
   Genes: WP_090846862.1 or WP_090848500.1

46. Trans-2-decenoyl-ACP isomerase
   Trans-Dec-2-enoyl-[acyl-carrier protein] <-> Cis-dec-3-enoyl-[acyl-carrier protein] (n-C10:1)  (cytosol)
   Genes: WP_090846167.1 or WP_090848364.1

47. 3-oxoacyl-[acyl-carrier-protein] synthase (n-C12:1), EC 2.3.1.41
   Cis-dec-3-enoyl-[acyl-carrier protein] (n-C10:1) + H+ + Malonyl-[acyl-carrier protein] -> 3-oxo-cis-dodec-5-enoyl-[acyl-carrier protein] + Acyl carrier protein + CO2  (cytosol)
   Genes: WP_090844107.1 or WP_090844544.1 or WP_090844769.1 or WP_090848365.1

48. 3-oxoacyl-[acyl-carrier-protein] reductase (n-C12:1), EC 1.1.1.100
   3-oxo-cis-dodec-5-enoyl-[acyl-carrier protein] + H+ + Nicotinamide adenine dinucleotide phosphate - reduced -> (R)-3-hydroxy-cis-dodec-5-enoyl-[acyl-carrier protein] + Nicotinamide adenine dinucleotide phosphate  (cytosol)
   Genes: WP_090845857.1 or WP_090848428.1 or WP_090848984.1

49. 3-hydroxyacyl-[acyl-carrier-protein] dehydratase (n-C12:1), EC 4.2.1.61
   (R)-3-hydroxy-cis-dodec-5-enoyl-[acyl-carrier protein] -> H2O + Trans-3-cis-5-dodecenoyl-[acyl-carrier protein]  (cytosol)
   Genes: WP_090846167.1 or WP_090848364.1

50. Enoyl-[acyl-carrier-protein] reductase (NADH) (n-C12:1), EC 1.3.1.9
   H+ + Nicotinamide adenine dinucleotide - reduced + Trans-3-cis-5-dodecenoyl-[acyl-carrier protein] -> Cis-dodec-5-enoyl-[acyl-carrier protein] (n-C12:1) + Nicotinamide adenine dinucleotide  (cytosol)
   Genes: WP_090846862.1

51. 3-oxoacyl-[acyl-carrier-protein] synthase (n-C14:1), EC 2.3.1.41
   Cis-dodec-5-enoyl-[acyl-carrier protein] (n-C12:1) + H+ + Malonyl-[acyl-carrier protein] -> 3-oxo-cis-myristol-7-eoyl-[acyl-carrier protein] + Acyl carrier protein + CO2  (cytosol)
   Genes: WP_090844107.1 or WP_090844544.1 or WP_090844769.1 or WP_090848365.1

52. 3-oxoacyl-[acyl-carrier-protein] reductase (n-C14:1), EC 1.1.1.100
   3-oxo-cis-myristol-7-eoyl-[acyl-carrier protein] + H+ + Nicotinamide adenine dinucleotide phosphate - reduced -> (R)-3-hydroxy-cis-myristol-7-eoyl-[acyl-carrier protein] + Nicotinamide adenine dinucleotide phosphate  (cytosol)
   Genes: WP_090845857.1 or WP_090848428.1 or WP_090848984.1

53. 3-hydroxyacyl-[acyl-carrier-protein] dehydratase (n-C14:1), EC 4.2.1.61
   (R)-3-hydroxy-cis-myristol-7-eoyl-[acyl-carrier protein] -> H2O + Trans-3-cis-7-myristoleoyl-[acyl-carrier protein]  (cytosol)
   Genes: WP_090846167.1 or WP_090848364.1

54. Enoyl-[acyl-carrier-protein] reductase (NADH) (n-C14:1), EC 1.3.1.9
   H+ + Nicotinamide adenine dinucleotide - reduced + Trans-3-cis-7-myristoleoyl-[acyl-carrier protein] -> Nicotinamide adenine dinucleotide + Cis-tetradec-7-enoyl-[acyl-carrier protein] (n-C14:1)  (cytosol)
   Genes: WP_090846862.1

55. 3-oxoacyl-[acyl-carrier-protein] synthase (n-C16:1), EC 2.3.1.41
   H+ + Malonyl-[acyl-carrier protein] + Cis-tetradec-7-enoyl-[acyl-carrier protein] (n-C14:1) -> 3-oxo-cis-palm-9-eoyl-[acyl-carrier protein] + Acyl carrier protein + CO2  (cytosol)
   Genes: WP_090844107.1 or WP_090844544.1 or WP_090844769.1 or WP_090848365.1

56. 3-oxoacyl-[acyl-carrier-protein] reductase (n-C16:1), EC 1.1.1.100
   3-oxo-cis-palm-9-eoyl-[acyl-carrier protein] + H+ + Nicotinamide adenine dinucleotide phosphate - reduced -> (R)-3-hydroxy-cis-palm-9-eoyl-[acyl-carrier protein] + Nicotinamide adenine dinucleotide phosphate  (cytosol)
   Genes: WP_090845857.1 or WP_090848428.1 or WP_090848984.1

57. 3-hydroxyacyl-[acyl-carrier-protein] dehydratase (n-C16:1), EC 4.2.1.61
   (R)-3-hydroxy-cis-palm-9-eoyl-[acyl-carrier protein] -> H2O + Trans-3-cis-9-palmitoleoyl-[acyl-carrier protein]  (cytosol)
   Genes: WP_090846167.1 or WP_090848364.1

58. Enoyl-[acyl-carrier-protein] reductase (NADH) (n-C16:1), EC 1.3.1.9
   H+ + Nicotinamide adenine dinucleotide - reduced + Trans-3-cis-9-palmitoleoyl-[acyl-carrier protein] -> Cis-hexadec-9-enoyl-[acyl-carrier protein] (n-C16:1) + Nicotinamide adenine dinucleotide  (cytosol)
   Genes: WP_090846862.1

59. Enoyl-[acyl-carrier-protein] reductase (NADPH) (n-C16:1), EC 1.3.1.10
   H+ + Nicotinamide adenine dinucleotide phosphate - reduced + Trans-3-cis-9-palmitoleoyl-[acyl-carrier protein] -> Cis-hexadec-9-enoyl-[acyl-carrier protein] (n-C16:1) + Nicotinamide adenine dinucleotide phosphate  (cytosol)
   Genes: WP_090846862.1 or WP_090848500.1

60. Enoyl-[acyl-carrier-protein] reductase (NADPH) (n-C14:1), EC 1.3.1.10
   H+ + Nicotinamide adenine dinucleotide phosphate - reduced + Trans-3-cis-7-myristoleoyl-[acyl-carrier protein] -> Nicotinamide adenine dinucleotide phosphate + Cis-tetradec-7-enoyl-[acyl-carrier protein] (n-C14:1)  (cytosol)
   Genes: WP_090846862.1 or WP_090848500.1

61. Enoyl-[acyl-carrier-protein] reductase (NADPH) (n-C12:1), EC 1.3.1.10
   H+ + Nicotinamide adenine dinucleotide phosphate - reduced + Trans-3-cis-5-dodecenoyl-[acyl-carrier protein] -> Cis-dodec-5-enoyl-[acyl-carrier protein] (n-C12:1) + Nicotinamide adenine dinucleotide phosphate  (cytosol)
   Genes: WP_090846862.1 or WP_090848500.1

62. Enoyl-[acyl-carrier-protein] reductase (NADPH) (n-C8:0), EC 2.3.1.86
   H+ + Nicotinamide adenine dinucleotide phosphate - reduced + Trans-Oct-2-enoyl-[acyl-carrier protein] -> Nicotinamide adenine dinucleotide phosphate + Octanoyl-ACP (n-C8:0ACP)  (cytosol)
   Genes: WP_090846862.1 or WP_090848500.1

63. Enoyl-[acyl-carrier-protein] reductase (NADPH) (n-C6:0), EC 2.3.1.86
   H+ + Nicotinamide adenine dinucleotide phosphate - reduced + Trans-Hex-2-enoyl-[acyl-carrier protein] -> Hexanoyl-ACP (n-C6:0ACP) + Nicotinamide adenine dinucleotide phosphate  (cytosol)
   Genes: WP_090846862.1 or WP_090848500.1

64. Enoyl-[acyl-carrier-protein] reductase (NADPH) (n-C4:0), EC 2.3.1.86
   But-2-enoyl-[acyl-carrier protein] + H+ + Nicotinamide adenine dinucleotide phosphate - reduced -> Butyryl-ACP (n-C4:0ACP) + Nicotinamide adenine dinucleotide phosphate  (cytosol)
   Genes: WP_090846862.1 or WP_090848500.1

65. D-alanine-D-alanine ligase (reversible), EC 6.3.2.4
   2 D-Alanine + ATP <-> ADP + D-Alanyl-D-alanine + H+ + Phosphate  (cytosol)
   Genes: WP_090845671.1

66. UDP-N-acetylmuramoyl-L-alanyl-D-glutamyl-meso-2,6-diaminopimeloyl-D-alanyl-D-alanine synthetase, EC 6.3.2.10
   D-Alanyl-D-alanine + ATP + UDP-N-acetylmuramoyl-L-alanyl-D-gamma-glutamyl-meso-2,6-diaminopimelate -> ADP + H+ + Phosphate + UDP-N-acetylmuramoyl-L-alanyl-D-glutamyl-meso-2,6-diaminopimeloyl-D-alanyl-D-alanine  (cytosol)
   Genes: WP_090845685.1

67. Phospho-N-acetylmuramoyl-pentapeptide-transferase (meso-2,6-diaminopimelate), EC 2.7.8.13
   Undecaprenyl phosphate + UDP-N-acetylmuramoyl-L-alanyl-D-glutamyl-meso-2,6-diaminopimeloyl-D-alanyl-D-alanine -> Undecaprenyl-diphospho-N-acetylmuramoyl-L-alanyl-D-glutamyl-meso-2,6-diaminopimeloyl-D-alanyl-D-alanine + UMP  (cytosol)
   Genes: WP_090845683.1

68. UDP-N-acetylglucosamine-N-acetylmuramyl-(pentapeptide)pyrophosphoryl-undecaprenol N-acetylglucosamine transferase, EC 2.4.1.227
   UDP-N-acetyl-D-glucosamine + Undecaprenyl-diphospho-N-acetylmuramoyl-L-alanyl-D-glutamyl-meso-2,6-diaminopimeloyl-D-alanyl-D-alanine -> H+ + Undecaprenyl-diphospho-N-acetylmuramoyl-(N-acetylglucosamine)-L-ala-D-glu-meso-2,6-diaminopimeloyl-D-ala-D-ala + UDP  (cytosol)
   Genes: WP_090845677.1

69. Fatty-acid-CoA ligase (decanoate transport via vectoral Co-A coupling)
   ATP [cytosol] + Coenzyme A [cytosol] + Decanoate (n-C10:0) [periplasm] + H+ [periplasm] -> AMP [cytosol] + Decanoyl-CoA (n-C10:0CoA) [cytosol] + H+ [cytosol] + Diphosphate [cytosol]
   Genes: WP_090845004.1 or WP_090848184.1 or WP_090848228.1 or WP_090848403.1 or WP_090848831.1 or WP_090848994.1 or WP_090849005.1 or WP_090849192.1 or WP_090849225.1

70. Fatty-acid-CoA ligase (dodecanoate transport via vectoral Co-A coupling)
   ATP [cytosol] + Coenzyme A [cytosol] + Dodecanoate (n-C12:0) [periplasm] + H+ [periplasm] -> AMP [cytosol] + Dodecanoyl-CoA (n-C12:0CoA) [cytosol] + H+ [cytosol] + Diphosphate [cytosol]
   Genes: WP_090845004.1 or WP_090848184.1 or WP_090848228.1 or WP_090848403.1 or WP_090848831.1 or WP_090848994.1 or WP_090849005.1 or WP_090849192.1 or WP_090849225.1

71. Fatty-acid-CoA ligase (tetradecanoate transport via vectoral Co-A coupling)
   ATP [cytosol] + Coenzyme A [cytosol] + H+ [periplasm] + Tetradecanoate (n-C14:0) [periplasm] -> AMP [cytosol] + H+ [cytosol] + Diphosphate [cytosol] + Tetradecanoyl-CoA (n-C14:0CoA) [cytosol]
   Genes: WP_090845004.1 or WP_090848184.1 or WP_090848228.1 or WP_090848403.1 or WP_090848831.1 or WP_090848994.1 or WP_090849005.1 or WP_090849192.1 or WP_090849225.1

72. Fatty-acid-CoA thioesterase (tetradecanoate), EC 3.1.2.2
   H2O + Tetradecanoyl-CoA (n-C14:0CoA) -> Coenzyme A + H+ + Tetradecanoate (n-C14:0)  (cytosol)
   Genes: WP_090844879.1

73. Fatty-acid-CoA ligase (tetradecenoate transport via vectoral Co-A coupling)
   ATP [cytosol] + Coenzyme A [cytosol] + H+ [periplasm] + Tetradecenoate (n-C14:1) [periplasm] -> AMP [cytosol] + H+ [cytosol] + Diphosphate [cytosol] + Tetradecenoyl-CoA (n-C14:1CoA) [cytosol]
   Genes: WP_090848184.1 or WP_090848228.1 or WP_090848994.1 or WP_090849005.1 or WP_090849192.1 or WP_090849225.1

74. Fatty-acid-CoA thioesterase (tetradecenoate)
   H2O + Tetradecenoyl-CoA (n-C14:1CoA) -> Coenzyme A + H+ + Tetradecenoate (n-C14:1)  (cytosol)

75. Fatty-acid-CoA ligase (hexadecanoate transport via vectoral Co-A coupling)
   ATP [cytosol] + Coenzyme A [cytosol] + H+ [periplasm] + Hexadecanoate (n-C16:0) [periplasm] -> AMP [cytosol] + H+ [cytosol] + Palmitoyl-CoA (n-C16:0CoA) [cytosol] + Diphosphate [cytosol]
   Genes: WP_090845004.1 or WP_090848184.1 or WP_090848228.1 or WP_090848403.1 or WP_090848831.1 or WP_090848994.1 or WP_090849005.1 or WP_090849192.1 or WP_090849225.1

76. Fatty-acid-CoA thioesterase (hexadecanoate), EC 3.1.2.22
   H2O + Palmitoyl-CoA (n-C16:0CoA) -> Coenzyme A + H+ + Hexadecanoate (n-C16:0)  (cytosol)
   Genes: WP_090844879.1

77. Fatty-acid-CoA ligase (hexadecenoate transport via vectoral Co-A coupling)
   ATP [cytosol] + Coenzyme A [cytosol] + H+ [periplasm] + Hexadecenoate (n-C16:1) [periplasm] -> AMP [cytosol] + H+ [cytosol] + Hexadecenoyl-CoA (n-C16:1CoA) [cytosol] + Diphosphate [cytosol]
   Genes: WP_090848184.1 or WP_090848228.1 or WP_090848994.1 or WP_090849005.1 or WP_090849192.1 or WP_090849225.1

78. Fatty-acid-CoA thioesterase (hexadecenoate)
   H2O + Hexadecenoyl-CoA (n-C16:1CoA) -> Coenzyme A + H+ + Hexadecenoate (n-C16:1)  (cytosol)
   Genes: WP_090844879.1

79. Fatty-acid-CoA ligase (octadecanoate transport via vectoral Co-A coupling)
   ATP [cytosol] + Coenzyme A [cytosol] + H+ [periplasm] + Octadecanoate (n-C18:0) [periplasm] -> AMP [cytosol] + H+ [cytosol] + Diphosphate [cytosol] + Stearoyl-CoA (n-C18:0CoA) [cytosol]
   Genes: WP_090848184.1 or WP_090848228.1 or WP_090848994.1 or WP_090849005.1 or WP_090849192.1 or WP_090849225.1

80. Fatty-acid-CoA ligase (octadecenoate transport via vectoral Co-A coupling)
   ATP [cytosol] + Coenzyme A [cytosol] + H+ [periplasm] + Octadecenoate (n-C18:1) [periplasm] -> AMP [cytosol] + H+ [cytosol] + Octadecenoyl-CoA (n-C18:1CoA) [cytosol] + Diphosphate [cytosol]
   Genes: WP_090848184.1 or WP_090848228.1 or WP_090848994.1 or WP_090849005.1 or WP_090849192.1 or WP_090849225.1

81. Fatty-acid-CoA ligase (hexanoate transport via vectoral Co-A coupling)
   ATP [cytosol] + Coenzyme A [cytosol] + H+ [periplasm] + Hexanoate (n-C6:0) [periplasm] -> AMP [cytosol] + H+ [cytosol] + Hexanoyl-CoA (n-C6:0CoA) [cytosol] + Diphosphate [cytosol]
   Genes: WP_090845004.1 or WP_090848184.1 or WP_090848228.1 or WP_090848403.1 or WP_090848831.1 or WP_090848994.1 or WP_090849005.1 or WP_090849192.1 or WP_090849225.1

82. Fatty-acid-CoA thioesterase (hexanoate)
   H2O + Hexanoyl-CoA (n-C6:0CoA) -> Coenzyme A + H+ + Hexanoate (n-C6:0)  (cytosol)

83. Fatty-acid-CoA ligase (octanoate transport via vectoral Co-A coupling)
   ATP [cytosol] + Coenzyme A [cytosol] + H+ [periplasm] + Octanoate (n-C8:0) [periplasm] -> AMP [cytosol] + H+ [cytosol] + Octanoyl-CoA (n-C8:0CoA) [cytosol] + Diphosphate [cytosol]
   Genes: WP_090845004.1 or WP_090848184.1 or WP_090848228.1 or WP_090848403.1 or WP_090848831.1 or WP_090848994.1 or WP_090849005.1 or WP_090849192.1 or WP_090849225.1

84. Glucosamine-1-phosphate N-acetyltransferase, EC 2.3.1.157
   Acetyl-CoA + D-Glucosamine 1-phosphate -> N-Acetyl-D-glucosamine 1-phosphate + Coenzyme A + H+  (cytosol)
   Genes: WP_090845269.1

85. UDP-N-acetylglucosamine diphosphorylase, EC 2.7.7.23
   N-Acetyl-D-glucosamine 1-phosphate + H+ + UTP -> Diphosphate + UDP-N-acetyl-D-glucosamine  (cytosol)
   Genes: WP_090845269.1

86. UDP-N-acetylglucosamine 1-carboxyvinyltransferase, EC 2.5.1.7
   Phosphoenolpyruvate + UDP-N-acetyl-D-glucosamine -> Phosphate + UDP-N-acetyl-3-O-(1-carboxyvinyl)-D-glucosamine  (cytosol)
   Genes: WP_090846103.1

87. UDP-N-acetylenolpyruvoylglucosamine reductase, EC 1.3.1.98
   H+ + Nicotinamide adenine dinucleotide phosphate - reduced + UDP-N-acetyl-3-O-(1-carboxyvinyl)-D-glucosamine -> Nicotinamide adenine dinucleotide phosphate + UDP-N-acetylmuramate  (cytosol)
   Genes: WP_090845969.1

88. UDP-N-acetylmuramoyl-L-alanine synthetase, EC 6.3.2.8
   L-Alanine + ATP + UDP-N-acetylmuramate -> ADP + H+ + Phosphate + UDP-N-acetylmuramoyl-L-alanine  (cytosol)
   Genes: WP_090845675.1

89. UDP-N-acetylmuramoyl-L-alanyl-D-glutamate synthetase, EC 6.3.2.9
   ATP + D-Glutamate + UDP-N-acetylmuramoyl-L-alanine -> ADP + H+ + Phosphate + UDP-N-acetylmuramoyl-L-alanyl-D-glutamate  (cytosol)
   Genes: WP_090845681.1

90. UDP-N-acetylmuramoyl-L-alanyl-D-glutamyl-meso-2,6-diaminopimelate synthetase, EC 6.3.2.13
   Meso-2,6-Diaminoheptanedioate + ATP + UDP-N-acetylmuramoyl-L-alanyl-D-glutamate -> ADP + H+ + Phosphate + UDP-N-acetylmuramoyl-L-alanyl-D-gamma-glutamyl-meso-2,6-diaminopimelate  (cytosol)
   Genes: WP_090845687.1

91. Alpha-D-glucose cytidylyltransferase, EC 2.7.7.33
   CTP + D-Glucose 1-phosphate + H+ <-> Diphosphate + CDP-glucose  (cytosol)

92. CDP glucose 4 6 dehydratase, EC 4.2.1.45
   CDP-glucose -> H2O + CDP-4-dehydro-6-deoxy-D-glucose  (cytosol)

93. CDP 4 dehydro 6 deoxyglucose reductase
   H+ + Nicotinamide adenine dinucleotide - reduced + CDP-4-dehydro-6-deoxy-D-glucose -> H2O + Nicotinamide adenine dinucleotide + CDP-4-dehydro-3-6-dideoxy-D-glucose  (cytosol)

94. CDP abequose synthase
   H+ + Nicotinamide adenine dinucleotide - reduced + CDP-4-dehydro-3-6-dideoxy-D-glucose -> Nicotinamide adenine dinucleotide + CDP-abequose  (cytosol)

95. Abequosyl transferase
   CDP-abequose + Undecaprenyl diphosphate galactose-rhamnose-mannose -> CDP + H+ + Undecaprenyl diphosphate galactose-rhamnose-mannose-abequose  (cytosol)

96. O-antigen Acetyl-Transferase
   Acetyl-CoA + Undecaprenyl diphosphate galactose-rhamnose-mannose-abequose -> Coenzyme A + Undecaprenyl diphosphate galactose-rhamnose-mannose-abequose-acetyl  (cytosol)

97. Glucose-1-phosphate thymidylyltransferase, EC 2.7.7.24
   DTTP + D-Glucose 1-phosphate + H+ -> DTDPglucose + Diphosphate  (cytosol)
   Genes: WP_090848297.1

98. DTDPglucose 4,6-dehydratase, EC 4.2.1.46
   DTDPglucose -> DTDP-4-dehydro-6-deoxy-D-glucose + H2O  (cytosol)
   Genes: WP_090845717.1 or WP_090848300.1

99. DTDP-4-dehydrorhamnose 3,5-epimerase, EC 5.1.3.13
   DTDP-4-dehydro-6-deoxy-D-glucose -> DTDP-4-dehydro-6-deoxy-L-mannose  (cytosol)
   Genes: WP_090848301.1

100. DTDP-4-dehydrorhamnose reductase, EC 1.1.1.133
   DTDP-4-dehydro-6-deoxy-L-mannose + H+ + Nicotinamide adenine dinucleotide phosphate - reduced -> DTDP-L-rhamnose + Nicotinamide adenine dinucleotide phosphate  (cytosol)
   Genes: WP_090848298.1

101. Rhamnosyl transferase
   DTDP-L-rhamnose + Undecaprenyl diphosphate galactose -> DTDP + H+ + Undecaprenyl diphosphate galactose-rhamnose  (cytosol)

102. Mannosyl transferase
   GDP-D-mannose + Undecaprenyl diphosphate galactose-rhamnose -> GDP + H+ + Undecaprenyl diphosphate galactose-rhamnose-mannose  (cytosol)

103. UTP-glucose-1-phosphate uridylyltransferase (irreversible), EC 2.7.7.9
   D-Glucose 1-phosphate + H+ + UTP -> Diphosphate + UDPglucose  (cytosol)
   Genes: WP_090848345.1

104. UDPglucose 6-dehydrogenase, EC 1.1.1.22
   H2O + 2 Nicotinamide adenine dinucleotide + UDPglucose -> 3 H+ + 2 Nicotinamide adenine dinucleotide - reduced + UDP-D-glucuronate  (cytosol)
   Genes: WP_090849135.1

105. Glutamine-fructose-6-phosphate transaminase, EC 2.6.1.16
   D-Fructose 6-phosphate + L-Glutamine -> D-Glucosamine 6-phosphate + L-Glutamate  (cytosol)
   Genes: WP_090845267.1

106. Phosphoglucosamine mutase, EC 5.4.2.10
   D-Glucosamine 1-phosphate <-> D-Glucosamine 6-phosphate  (cytosol)
   Genes: WP_090848283.1

107. Glutamate racemase, EC 5.1.1.3
   D-Glutamate <-> L-Glutamate  (cytosol)
   Genes: WP_090847469.1

108. Murein D,D-carboxypeptidase (murein5px4p) (periplasm), EC 3.4.16.4
   H2O + Two disacharide linked murein units, pentapeptide crosslinked tetrapeptide (A2pm->D-ala) (middle of chain) -> D-Alanine + Two disacharide linked murein units, tetrapeptide corsslinked tetrapeptide (A2pm->D-ala) (middle of chain)  (extracellular space)
   Genes: WP_090847001.1

109. Murein D,D-carboxypeptidase (murein5px4px4p) (periplasm), EC 3.4.16.4
   H2O + Three disacharide linked murein units (pentapeptide crosslinked tetrapeptide (A2pm->D-ala) tetrapeptide corsslinked tetrapeptide (A2pm->D-ala)) (middle of chain) -> D-Alanine + Three disacharide linked murein units (tetrapeptide crosslinked tetrapeptide (A2pm->D-ala) & tetrapeptide corsslinked tetrapeptide (A2pm->D-ala)) (middle of chain)  (extracellular space)
   Genes: WP_090847001.1

110. Murein D,D-carboxypeptidase (murein5p5p) (periplasm), EC 3.4.16.4
   H2O + Two linked disacharide pentapeptide murein units (uncrosslinked, middle of chain) -> D-Alanine + Two linked disacharide pentapeptide and tetrapeptide murein units (uncrosslinked, middle of chain)  (extracellular space)
   Genes: WP_090847001.1

111. Murein D,D-carboxypeptidase (murein5p4p) (periplasm), EC 3.4.16.4
   H2O + Two linked disacharide pentapeptide and tetrapeptide murein units (uncrosslinked, middle of chain) -> D-Alanine + Two linked disacharide tetrapeptide murein units (uncrosslinked, middle of chain)  (extracellular space)
   Genes: WP_090847001.1

112. Murein D,D-carboxypeptidase (murein5p3p) (periplasm), EC 3.4.16.4
   H2O + Two linked disacharide pentapeptide and tripeptide murein units (uncrosslinked, middle of chain) -> D-Alanine + Two linked disacharide tetrapeptide and tripeptide murein units (uncrosslinked, middle of chain)  (extracellular space)
   Genes: WP_090847001.1

113. Myo-inositol 1-phosphatase, EC 3.1.3.25
   H2O + 1D-myo-Inositol 1-phosphate -> Myo-Inositol + Phosphate  (cytosol)
   Genes: WP_090847721.1 or WP_090848808.1

114. Undecaprenyl-diphosphatase
   H2O + Undecaprenyl diphosphate -> H+ + Phosphate + Undecaprenyl phosphate  (cytosol)
   Genes: WP_090848330.1

115. Undecaprenol-phosphate galactosephosphotransferase
   2 H+ + Undecaprenyl phosphate + UDPgalactose -> UMP + Undecaprenyl diphosphate galactose  (cytosol)

116. GDP-mannose phyrophosphatase, EC 3.6.1.21
   GDP-D-mannose + H2O -> GMP + 2 H+ + D-Mannose 1-phosphate  (cytosol)

117. Mannose-1-phosphate guanylyltransferase (GDP), EC 2.7.7.22
   GDP + H+ + D-Mannose 1-phosphate -> GDP-D-mannose + Phosphate  (cytosol)
   Genes: WP_090845309.1 or WP_090847989.1